Organism: Zea mays
Source: MapMan bin assignment (MapMan store resource 537)

Genes assigned to this bin (23):
LOC100193150, LOC100383685, LOC100384320, LOC100501241, LOC100502366, LOC103626260, LOC103631862, LOC103633436, LOC103639007, LOC103642277, LOC103642708, LOC103653129, LOC109939315, LOC109944800, Zm00001d002681, Zm00001d009281, Zm00001d011907, Zm00001d016518, Zm00001d020190, Zm00001d028488, Zm00001d031632, Zm00001d048031, Zm00001d049403

MapMan bin: RNA biosynthesis > transcriptional regulation > transcription factor (CAMTA)
Identifier: 15.5.26
Parent bin: RNA biosynthesis > transcriptional regulation
